A KEGG organism pathway
Organism: Streptococcus pyogenes MGAS5005 (serotype M1) (Prokaryotes > Bacteria > Bacilli > Streptococcus)
Genes are placed on KEGG's reference pathway by orthology. The organism may not use every step.

[Reactions]
  UDP-glucose <=> UDP-glucuronate. UDP-glucose + H2O + 2 NAD+ <=> UDP-glucuronate + 2 NADH + 2 H+ (R00286, EC 1.1.1.22). Catalysed by UDPglucose 6-dehydrogenase: M5005_Spy0449, hasB (M5005_Spy1852).
  D-Glucose 1-phosphate => UDP-glucose. UTP + D-Glucose 1-phosphate <=> Diphosphate + UDP-glucose (R00289, EC 2.7.7.9). Catalysed by UTP--glucose-1-phosphate uridylyltransferase: hasC.2 (M5005_Spy0192), hasC (M5005_Spy1853).
  3-Dehydro-L-gulonate 6-phosphate => L-Xylulose 5-phosphate. 3-Dehydro-L-gulonate 6-phosphate + H+ <=> L-Xylulose 5-phosphate + CO2 (R07125, EC 4.1.1.85). Catalysed by 3-dehydro-L-gulonate-6-phosphate decarboxylase: M5005_Spy0151.
  D-Ribulose 5-phosphate <=> D-Xylulose 5-phosphate (R01529, EC 5.1.3.1). Catalysed by ribulose-phosphate 3-epimerase: rpe (M5005_Spy0224).
  L-Ribulose 5-phosphate <=> L-Xylulose 5-phosphate (R03244, EC 5.1.3.22). Catalysed by L-ribulose-5-phosphate 3-epimerase: M5005_Spy0152.
  L-Ribulose 5-phosphate <=> D-Xylulose 5-phosphate (R05850, EC 5.1.3.4). Catalysed by L-ribulose-5-phosphate 4-epimerase: araD (M5005_Spy0153).

Name of this pathway: Pentose and glucuronate interconversions - Streptococcus pyogenes MGAS5005 (serotype M1)
KEGG pathway spz00040
Class: Metabolism > Carbohydrate metabolism
